Organism: Brassica rapa
Source: MapMan bin assignment (PLAZA 5.0)

Genes assigned to this bin (7):
BraA09t37781Z, BraA03t09704Z, BraA03t13794Z, BraA03t14263Z, BraA07t28419Z, BraA09t36368Z, BraA02t07945Z

MapMan bin: Cell cycle organisation > mitosis and meiosis > meiotic recombination > DNA strand exchange > RPA presynaptic filament assembly factor complex > component RPA1
Identifier: 13.3.5.4.4.1
Parent bin: Cell cycle organisation > mitosis and meiosis > meiotic recombination > DNA strand exchange > RPA presynaptic filament assembly factor complex
